Clusters of the STRING functional association network
Organism: Streptomyces avermitilis
Each line gives the genes, then the name.

KUN55723.1, KUN55727.1, KUN53187.1, KUN52457.1, KUN52649.1, KUN52565.1, KUN51701.1, KUN51436.1, AQJ43_35410, KUN49793.1, AQJ43_37355 -> Helix-turn-helix, HxlR type
KUN55727.1, KUN53187.1, KUN51436.1, AQJ43_35410, AQJ43_37355 -> Helix-turn-helix, HxlR type
AvaR2, AvaR3, AvaR1, KUN55197.1, acrR, AQJ43_30070, mmfR, AvaA, mmyR, AvaB, AvaC, KUN50965.1, KUN50695.1, KUN46951.1, KUN46952.1 -> Mixed, incl. DNA-binding HTH domain, TetR-type, conserved site, and A-factor biosynthesis hotdog domain
AvaR2, AvaR3, AvaR1, mmfR, AvaA -> A-factor biosynthesis hotdog domain, and Tetracyclin repressor-like, C-terminal domain superfamily
KUN55197.1, acrR, AQJ43_30070, KUN50695.1, KUN46951.1, KUN46952.1 -> Mixed, incl. DNA-binding HTH domain, TetR-type, conserved site, and Transcriptional regulator MarR-type, conserved site
KUN56161.1, KUN56162.1, KUN56163.1, DndE, DndD, DndC, DndB, KUN56170.1, KUN56196.1, KUN57079.1, Bcp1, KUN54806.1, KUN52282.1, KUN51178.1, KUN51179.1, AQJ43_28465, KUN51237.1, KUN51294.1, KUN51117.1, KUN51118.1, KUN51119.1, KUN51120.1, KUN51121.1, KUN51122.1, KUN51038.1, KUN51072.1, KUN51073.1, KUN51074.1, KUN51075.1, KUN51076.1, KUN51105.1, KUN51077.1, KUN51078.1, KUN51079.1, KUN51080.1, KUN51106.1, KUN51081.1, KUN51082.1, KUN51083.1, KUN51084.1, KUN51085.1, KUN51086.1, KUN51087.1, Fsr, KUN50769.1, KUN49805.1, KUN42548.1 -> Mostly uncharacterized, incl. Baseplate protein J-like, and P-loop containing region of AAA domain
KUN56179.1, PtpA3, KUN57076.1, KUN56181.1, FtsW4, Pbp1 -> Mixed, incl. Protein-tyrosine phosphatase-like, and Penicillin-binding protein, dimerisation domain superfamily
KUN56161.1, KUN56162.1, KUN56163.1, DndE, DndD, DndC, DndB, KUN56170.1, KUN51072.1, KUN51073.1, KUN51074.1, KUN51075.1, KUN51076.1, KUN51105.1, KUN51077.1, KUN51078.1, KUN51079.1, KUN51080.1, KUN51106.1, KUN51081.1, KUN51082.1, KUN51083.1, KUN51084.1, KUN51085.1, KUN51086.1, KUN51087.1 -> Mostly uncharacterized, incl. Baseplate protein J-like, and P-loop containing region of AAA domain
KUN51072.1, KUN51073.1, KUN51074.1, KUN51076.1, KUN51105.1, KUN51077.1, KUN51078.1, KUN51079.1, KUN51080.1, KUN51106.1, KUN51081.1, KUN51082.1, KUN51083.1, KUN51084.1, KUN51085.1, KUN51086.1, KUN51087.1 -> Mostly uncharacterized, incl. Baseplate protein J-like, and Domain of unknown function (DUF4157)
KUN51072.1, KUN51073.1, KUN51105.1, KUN51078.1, KUN51079.1, KUN51080.1, KUN51106.1, KUN51082.1, KUN51083.1, KUN51084.1, KUN51085.1, KUN51086.1 -> Mixed, incl. Baseplate protein J-like, and ATPase, AAA-type, core
KUN51072.1, KUN51079.1, KUN51080.1, KUN51082.1, KUN51083.1 -> Mixed, incl. Baseplate protein J-like
KUN51105.1, KUN51078.1, KUN51106.1, KUN51085.1, KUN51086.1 -> Mixed, incl. ATPase, AAA-type, core
DndE, DndD, DndC, DndB, KUN56170.1 -> Mixed, incl. P-loop containing region of AAA domain, and Sulfate reduction
KUN56196.1, KUN57079.1, Bcp1, KUN54806.1, KUN52282.1, AQJ43_28465, KUN51237.1, KUN51294.1, KUN51117.1, KUN51118.1, KUN51119.1, KUN51120.1, KUN51121.1, KUN51122.1, KUN51038.1, Fsr, KUN50769.1, KUN49805.1, KUN42548.1 -> Mixed, incl. Platelet-activating factor acetylhydrolase, isoform II, and Cupin domain
KUN56196.1, KUN57079.1, Bcp1, KUN54806.1, KUN52282.1, AQJ43_28465, KUN51237.1, KUN51294.1, KUN51038.1, Fsr, KUN50769.1, KUN49805.1, KUN42548.1 -> Mixed, incl. Platelet-activating factor acetylhydrolase, isoform II, and Cupin domain
KUN52282.1, AQJ43_28465, KUN51237.1, KUN51294.1, KUN51038.1, KUN49805.1, KUN42548.1 -> Mixed, incl. Platelet-activating factor acetylhydrolase, isoform II, and Cupin 1
KUN51117.1, KUN51118.1, KUN51119.1, KUN51120.1, KUN51121.1 -> Mixed, incl. Peptidyl-lysine modification to peptidyl-hypusine
KUN56227.1, KUN56228.1, KUN56229.1, EshA, KUN56232.1, KUN56233.1, KUN56234.1, KUN56771.1, KUN55649.1, KUN55650.1, KUN55651.1, KUN55652.1, KUN55297.1, KUN55298.1, KUN54641.1, KUN54642.1, KUN54643.1, KUN54644.1, KUN51135.1, KUN49752.1, KUN49753.1 -> Mostly uncharacterized, incl. Glycerolipid catabolic process, and Encapsulin nanocompartment
KUN56771.1, KUN55297.1, KUN55298.1, KUN54641.1, KUN54642.1, KUN54643.1, KUN54644.1, KUN51135.1, KUN49752.1, KUN49753.1 -> Mixed, incl. Glycerolipid catabolic process, and Serine aminopeptidase, S33
KUN55297.1, KUN55298.1, KUN51135.1, KUN49752.1, KUN49753.1 -> Mixed, incl. Serine aminopeptidase, S33, and FAD binding domain
KUN56771.1, KUN54641.1, KUN54642.1, KUN54643.1, KUN54644.1 -> Glycerolipid catabolic process, and Sulfate transport
Pbp2, DacB, DacF, DacD, DacE -> Serine-type exopeptidase activity
KUN56227.1, KUN56228.1, KUN56229.1, EshA, KUN56232.1, KUN56233.1, KUN56234.1 -> Mixed, incl. Encapsulin nanocompartment, and 1-aminocyclopropane-1-carboxylate deaminase/D-cysteine desulfhydrase
KUN56932.1, KUN52718.1, KUN52719.1, KUN51298.1, KUN51225.1, KUN50699.1, KUN50650.1, FadC6, KUN50653.1, KUN50654.1 -> Mixed, incl. Protein of unknown function DUF3500, and Terpene catabolic process
KUN56932.1, KUN52718.1, KUN52719.1, KUN51298.1, KUN50699.1 -> Protein of unknown function DUF3500, and Terpene catabolic process
KUN56445.1, KUN56628.1, KUN57125.1, KUN56629.1, KUN56630.1, KUN56631.1, KUN56632.1, KUN54878.1, KUN54879.1, KUN54880.1, KUN54881.1, KUN54882.1, KUN54883.1, KUN54884.1, KUN53235.1, KUN53062.1, KUN51220.1, KUN50759.1, KUN50675.1, KUN50663.1, KUN49751.1 -> Mixed, incl. Thylakoid, and ATPase, dynein-related, AAA domain
KUN56628.1, KUN57125.1, KUN56629.1, KUN56630.1, KUN56631.1, KUN56632.1, KUN54878.1, KUN54879.1, KUN54880.1, KUN54881.1, KUN54882.1, KUN54883.1, KUN54884.1, KUN51220.1, KUN49751.1 -> Mixed, incl. Family of unknown function DUF5682, and ATPase, dynein-related, AAA domain
KUN54880.1, KUN54881.1, KUN54882.1, KUN54883.1, KUN54884.1 -> Mixed, incl. Family of unknown function DUF5682, and ATPase, dynein-related, AAA domain
KUN56628.1, KUN57125.1, KUN56629.1, KUN56631.1, KUN56632.1 -> Mixed, incl. Family of unknown function DUF5682, and ATPase, dynein-related, AAA domain
KUN48625.1, KUN48626.1, KUN48627.1, KUN48628.1, KUN48629.1 -> Mixed, incl. Methyltransferase domain
TagA, KUN56337.1, KUN56339.1, KUN56341.1, KUN56342.1, KUN57057.1, KUN54233.1, KUN54439.1, arsC, KUN54441.1, KUN54442.1, TB11.2, KUN50979.1, KUN50980.1, KUN50981.1, AQJ43_33320, KUN50424.1, KUN50425.1, KUN49779.1 -> Mostly uncharacterized, incl. Heme catabolic process, and TPR repeat
TagA, KUN56337.1, KUN56339.1, KUN56341.1, KUN56342.1, KUN57057.1, KUN54233.1, KUN54439.1, arsC, KUN54441.1, KUN54442.1, TB11.2 -> Mostly uncharacterized, incl. TPR repeat, and LOG family
TagA, KUN56337.1, KUN56339.1, KUN56341.1, KUN56342.1, KUN57057.1, TB11.2 -> Mixed, incl. LOG family, and DivIVA domain
KUN54233.1, KUN54439.1, arsC, KUN54441.1, KUN54442.1 -> Mixed, incl. TPR repeat, and Thioredoxin-like superfamily
KUN50979.1, KUN50980.1, KUN50981.1, AQJ43_33320, KUN50424.1, KUN50425.1, KUN49779.1 -> Mixed, incl. Protein of unknown function DUF2267, and Heme catabolic process
KUN57321.1, KUN57322.1, KUN57331.1, KUN57333.1, KUN57334.1, KUN57335.1, KUN57336.1, KUN57337.1, KUN57338.1, KUN57339.1, KUN57340.1, KUN57341.1, KUN56284.1, TerD2, TerB, TerA, KUN54009.1, KUN54010.1, KUN54012.1, ChaA, KUN54684.1, KUN54198.1, TerD6, KUN54201.1, GlpQ6, Ogt3, KUN54204.1, KUN54205.1, psuG, KUN54207.1, KUN54270.1, KUN54725.1, KUN54613.1, KUN54614.1, KUN54615.1, KUN54616.1, TerD4, TerD3, AhpE, KUN54620.1, KUN53436.1, TerD5, KUN53295.1, AQJ43_24170, recD2, KUN52062.1, KUN52066.1, KUN52063.1, KUN52064.1, TerD1, KUN50522.1, KUN50523.1, KUN50524.1, KUN50525.1, KUN50330.1 -> Mixed, incl. Response to tellurium ion, and Mitochondrial biogenesis AIM24
KUN57321.1, KUN57322.1, KUN57331.1, KUN57333.1, KUN57334.1, KUN57335.1, KUN57336.1, KUN57337.1, KUN57338.1, KUN57339.1, KUN57340.1, KUN57341.1, KUN56284.1, TerD2, TerB, TerA, ChaA, KUN54684.1, KUN54198.1, TerD6, KUN54201.1, GlpQ6, Ogt3, KUN54204.1, KUN54205.1, psuG, KUN54207.1, KUN54270.1, KUN54725.1, KUN54613.1, KUN54614.1, KUN54615.1, KUN54616.1, TerD4, TerD3, AhpE, KUN54620.1, KUN53436.1, TerD5, KUN53295.1, TerD1, KUN50522.1, KUN50523.1, KUN50524.1, KUN50525.1 -> Mixed, incl. Response to tellurium ion, and Mitochondrial biogenesis AIM24
KUN57321.1, KUN57322.1, KUN57331.1, KUN57333.1, KUN57334.1, KUN57335.1, KUN57336.1, KUN57337.1, KUN57338.1, KUN57339.1, KUN57340.1, KUN57341.1, KUN56284.1, TerD2, TerB, TerA, KUN54198.1, TerD6, KUN54270.1, KUN54725.1, KUN54613.1, KUN54614.1, KUN54615.1, KUN54616.1, TerD4, TerD3, AhpE, KUN54620.1, KUN53436.1, TerD5, KUN53295.1, TerD1, KUN50522.1, KUN50523.1, KUN50524.1, KUN50525.1 -> Mixed, incl. Response to tellurium ion, and Mitochondrial biogenesis AIM24
KUN56284.1, TerD2, TerB, TerA, KUN54198.1, TerD6, KUN54270.1, KUN54725.1, KUN54613.1, KUN54614.1, KUN54615.1, KUN54616.1, TerD4, TerD3, AhpE, KUN54620.1, KUN53436.1, TerD5, KUN53295.1, TerD1, KUN50522.1, KUN50523.1, KUN50524.1, KUN50525.1 -> Mixed, incl. Response to tellurium ion, and TerB-like
KUN56284.1, TerD2, TerB, TerA, KUN54198.1, TerD6, KUN54270.1, KUN54725.1, KUN54613.1, KUN54614.1, KUN54615.1, KUN54616.1, TerD4, TerD3, AhpE, KUN54620.1, TerD1 -> Response to tellurium ion, and TerB-like
